Organism: Musa acuminata
Source: MapMan bin assignment (PLAZA 5.0)

Homogalacturonan (76):
Ma03_g32650, Ma05_g07660, Ma08_g10440, Ma04_g30590, Ma05_g26410, Ma11_g04760, Ma04_g33470, Ma02_g20500, Ma06_g28980, Ma07_g18890, Ma04_g40060, Ma07_g15530, Ma10_g04350, Ma06_g21450, Ma08_g10420, Ma09_g13680, Ma07_g12260, Ma11_g14580, Ma06_g16700, Ma11_g19000, Ma08_g24480, Ma09_g13700, Ma06_g12310, Ma09_g28080, Ma03_g05670,
Ma09_g13670, Ma05_g22470, Ma11_g22620, Ma04_g20040, Ma04_g20250, Ma10_g02970, Ma05_g23700, Ma10_g13880, Ma02_g06020, Ma05_g13530, Ma08_g23170, Ma06_g37410, Ma11_g14380, Ma01_g13770, Ma05_g07300, Ma11_g03150, Ma01_g07260, Ma06_g28140, Ma11_g23740, Ma03_g18720, Ma06_g30950, Ma05_g23770, Ma08_g10430, Ma02_g01920, Ma05_g24470,
Ma09_g24740, Ma08_g30380, Ma07_g28300, Ma08_g24500, Ma03_g05660, Ma11_g05190, Ma07_g11280, Ma02_g01680, Ma03_g19950, Ma03_g05680, Ma11_g05180, Ma08_g10460, Ma11_g23340, Ma10_g04860, Ma03_g05690, Ma08_g24520, Ma11_g11240, Ma11_g14050, Ma02_g21670, Ma08_g09120, Ma05_g01200, Ma08_g10100, Ma08_g34870, Ma11_g18960, Ma07_g12250,
Ma10_g15140

Rhamnogalacturonan I (61):
Ma00_g02660, Ma01_g03410, Ma01_g08280, Ma01_g19650, Ma02_g15630, Ma02_g18550, Ma02_g23070, Ma02_g23670, Ma03_g04240, Ma03_g04250, Ma03_g04260, Ma03_g04270, Ma03_g04280, Ma03_g10380, Ma04_g02650, Ma04_g05170, Ma04_g06620, Ma04_g09670, Ma04_g10420, Ma04_g13600, Ma04_g21470, Ma04_g27470, Ma04_g28640, Ma04_g32530, Ma04_g32540,
Ma04_g32620, Ma05_g09350, Ma05_g11640, Ma05_g11660, Ma05_g11920, Ma05_g25760, Ma05_g29980, Ma05_g30160, Ma06_g02610, Ma06_g04440, Ma06_g06850, Ma06_g22940, Ma06_g25060, Ma06_g31250, Ma06_g37220, Ma06_g37720, Ma07_g08770, Ma07_g08780, Ma07_g08790, Ma07_g08800, Ma07_g10030, Ma07_g21610, Ma07_g26380, Ma08_g00370, Ma08_g18580,
Ma08_g24700, Ma08_g26210, Ma09_g11900, Ma09_g17900, Ma09_g18890, Ma09_g22100, Ma09_g25370, Ma10_g31360, Ma11_g12510, Ma11_g12590, Ma11_g23380

Rhamnogalacturonan II (7):
Ma03_g20960, Ma04_g08040, Ma04_g08050, Ma06_g28660, Ma08_g19840, Ma08_g29530, Ma09_g10970

Xylogalacturonan (4):
Ma06_g37030, Ma08_g20190, Ma03_g20660, Ma09_g10500

Modification and degradation (45):
Ma01_g06340, Ma01_g16370, Ma01_g21350, Ma02_g03440, Ma02_g04450, Ma02_g16140, Ma02_g18600, Ma02_g20280, Ma03_g00210, Ma03_g13710, Ma03_g14840, Ma03_g26520, Ma03_g32230, Ma04_g02960, Ma04_g18910, Ma04_g18920, Ma04_g23110, Ma04_g28350, Ma04_g31040, Ma04_g31650, Ma04_g33260, Ma05_g03980, Ma05_g06890, Ma05_g08780, Ma05_g15530,
Ma05_g20750, Ma06_g02530, Ma06_g21790, Ma06_g21800, Ma06_g23580, Ma06_g30000, Ma07_g04670, Ma07_g07240, Ma07_g07250, Ma07_g07270, Ma07_g08680, Ma08_g12630, Ma08_g15860, Ma08_g27630, Ma10_g09950, Ma10_g21020, Ma10_g28220, Ma11_g02190, Ma11_g03750, Ma11_g20270

MapMan bin: Cell wall organisation > pectin
Identifier: 21.3
Parent bin: Cell wall organisation
Child terms with annotated genes: Cell wall organisation > pectin > homogalacturonan (76); Cell wall organisation > pectin > rhamnogalacturonan I (61); Cell wall organisation > pectin > rhamnogalacturonan II (7); Cell wall organisation > pectin > xylogalacturonan (4); Cell wall organisation > pectin > modification and degradation (45)
